# Selenocompound metabolism - Actinobacteria bacterium
KEGG pathway abai00450
Organism: Actinobacteria bacterium (Prokaryotes > Bacteria > Actinomycetota > unclassified Actinomycetes)
Genes are placed on KEGG's reference pathway by orthology. The organism may not use every step.
Only part of this genome's gene assignments is listed here.
Class: Metabolism > Metabolism of other amino acids

## Reactions
L-Selenocysteine => L-Alanine + Hydrogen selenide. L-Selenocysteine + Reduced acceptor <=> Hydrogen selenide + L-Alanine + Acceptor (R03599, EC 4.4.1.16). Catalysed by cysteine desulfurase / selenocysteine lyase: IMCC26256_111961.
Selenate => Adenylyl selenate. ATP + Selenate <=> Diphosphate + Adenylyl selenate (R04929, EC 2.7.7.4). Catalysed by sulfate adenylyltransferase subunit 1: IMCC26256_111295; sulfate adenylyltransferase subunit 2: IMCC26256_111294.
Selenohomocysteine => L-Selenomethionine. Selenohomocysteine + 5-Methyltetrahydropteroyltri-L-glutamate <=> L-Selenomethionine + Tetrahydropteroyltri-L-glutamate (R09365, EC 2.1.1.13). Catalysed by 5-methyltetrahydrofolate--homocysteine methyltransferase: IMCC26256_111934.
L-Selenomethionine => Selenomethionyl-tRNA(Met). ATP + L-Selenomethionine + tRNA(Met) <=> AMP + Diphosphate + Selenomethionyl-tRNA(Met) (R04773, EC 6.1.1.10). Catalysed by methionyl-tRNA synthetase: IMCC26256_11382.
Selenite => Hydrogen selenide. Hydrogen selenide + 3 NADP+ + 3 H2O <=> Selenite + 3 NADPH + 5 H+ (R03596, EC 1.8.1.9). Catalysed by thioredoxin reductase (NADPH): IMCC26256_112344.
Methylselenic acid => Methaneselenol. 2 NADPH + 2 H+ + Methylselenic acid <=> 2 NADP+ + 2 H2O + Methaneselenol (R09372, EC 1.8.1.9). Catalysed by thioredoxin reductase (NADPH): IMCC26256_112344.
